UMP biosynthesis via de novo pathway in Faunimonas pinastri

Class: Pyrimidine metabolism. Proteins placed by automatic annotation (unreviewed entries).

Sub-pathway: (S)-dihydroorotate from bicarbonate
Step 1 of 3: carbamoyl-phosphate synthase (glutamine-hydrolyzing) (EC 6.3.5.5); glutaminase (EC 3.5.1.2). Genes: carA (SAMN05216548_104257, A0A1H9FZ37)
  hydrogencarbonate + L-glutamine + 2 ATP + H2O = carbamoyl phosphate + L-glutamate + 2 ADP + phosphate + 2 H(+) [RHEA:18633]
  L-glutamine + H2O = L-glutamate + NH4(+) [RHEA:15889]
Step 1 of 3: carbamoyl-phosphate synthase (glutamine-hydrolyzing) (EC 6.3.5.5); carbamoyl-phosphate synthase (ammonia) (EC 6.3.4.16). Genes: carB (SAMN05216548_101562, A0A1H9B0P4)
  hydrogencarbonate + L-glutamine + 2 ATP + H2O = carbamoyl phosphate + L-glutamate + 2 ADP + phosphate + 2 H(+) [RHEA:18633]
  hydrogencarbonate + NH4(+) + 2 ATP = carbamoyl phosphate + 2 ADP + phosphate + 2 H(+) [RHEA:18029]
Step 2 of 3: aspartate carbamoyltransferase (EC 2.1.3.2). Genes: pyrB (SAMN05216548_102135, A0A1H9CGC1)
  carbamoyl phosphate + L-aspartate = N-carbamoyl-L-aspartate + phosphate + H(+) [RHEA:20013]
Step 3 of 3: dihydroorotase (EC 3.5.2.3). Genes: pyrC (SAMN05216548_106177, A0A1H9HVF7)
  (S)-dihydroorotate + H2O = N-carbamoyl-L-aspartate + H(+) [RHEA:24296]

Sub-pathway: orotate from (S)-dihydroorotate (quinone route)
Step 1 of 1: dihydroorotate dehydrogenase (quinone) (EC 1.3.5.2). Genes: pyrD (SAMN05216548_106111, A0A1H9HPE7)
  (S)-dihydroorotate + a quinone = orotate + a quinol [RHEA:30187]

Sub-pathway: UMP from orotate
Step 1 of 2: orotate phosphoribosyltransferase (EC 2.4.2.10). Genes: pyrE (SAMN05216548_106178, A0A1H9HVI3)
  orotidine 5'-phosphate + diphosphate = orotate + 5-phospho-alpha-D-ribose 1-diphosphate [RHEA:10380]
Step 2 of 2: orotidine-5'-phosphate decarboxylase (EC 4.1.1.23). Genes: pyrF (SAMN05216548_10594, A0A1H9GN35)
  orotidine 5'-phosphate + H(+) = UMP + CO2 [RHEA:11596]
